Pathway: Base excision repair - Sedimenticola thiotaurini
KEGG pathway seds03410
Organism: Sedimenticola thiotaurini (Prokaryotes > Bacteria > other Gammaproteobacteria > Sedimenticola)
The steps and any description are KEGG's general ones. This genome's genes are matched to them by orthology.
Class: Genetic Information Processing > Replication and repair

Base excision repair (BER) is the predominant DNA damage repair pathway for the processing of small base lesions, derived from oxidation and alkylation damages. BER is normally defined as DNA repair initiated by lesion-specific DNA glycosylases and completed by either of the two sub-pathways: short-patch BER where only one nucleotide is replaced and long-patch BER where 2-13 nucleotides are replaced. Each sub-pathway of BER relies on the formation of protein complexes that assemble at the site of the DNA lesion and facilitate repair in a coordinated fashion. This process of complex formation appears to provide an increase in specificity and efficiency to the BER pathway, thereby facilitating the maintenance of genome integrity by preventing the accumulation of highly toxic repair intermediates.

## Genes
AAY24_00660: endonuclease III [K10773; EC 3.2.2.-, 4.2.99.18]
AAY24_11615: DNA glycosylase [K03575; EC 3.2.2.31]
AAY24_09950: 5-hydroxymethyluracil DNA glycosylase [K10563; EC 3.2.2.23, 4.2.99.18]
AAY24_16005: endonuclease VIII [K05522; EC 3.2.2.-, 4.2.99.18]
AAY24_05715: DNA-3-methyladenine glycosylase [K01246; EC 3.2.2.20]
AAY24_04865: SPO1 DNA polymerase [K21929; EC 3.2.2.27]
AAY24_07970: hypothetical protein [K21929; EC 3.2.2.27]
AAY24_17205: hypothetical protein [K01142; EC 3.1.11.2]
AAY24_02245: endonuclease IV [K01151; EC 3.1.21.2]
AAY24_11930: DNA polymerase I [K02335; EC 2.7.7.7]
AAY24_04090: ssDNA exonuclease RecJ [K07462; EC 3.1.-.-]
ligA (AAY24_03400): NAD-dependent DNA ligase LigA [K01972; EC 6.5.1.2]
